MapMan bin: RNA processing > RNA surveillance > exosome complex > associated co-factor activities > SUPERKILLER (SKI) regulation complex
Species: Lotus japonicus
Database: MapMan bin assignment (PLAZA 5.0)
Identifier: 16.4.1.2.6
Parent bin: RNA processing > RNA surveillance > exosome complex > associated co-factor activities
Child terms with annotated genes: RNA processing > RNA surveillance > exosome complex > associated co-factor activities > SUPERKILLER (SKI) regulation complex > RNA helicase component SKI2 (1); RNA processing > RNA surveillance > exosome complex > associated co-factor activities > SUPERKILLER (SKI) regulation complex > component SKI3 (1); RNA processing > RNA surveillance > exosome complex > associated co-factor activities > SUPERKILLER (SKI) regulation complex > component SKI8/VIP3 (1); RNA processing > RNA surveillance > exosome complex > associated co-factor activities > SUPERKILLER (SKI) regulation complex > associated EXO9 interaction GTPase (SKI7) (1)

RNA processing > RNA surveillance > exosome complex > associated co-factor activities > SUPERKILLER (SKI) regulation complex > RNA helicase component SKI2 (1):
- Lj6g0017433

RNA processing > RNA surveillance > exosome complex > associated co-factor activities > SUPERKILLER (SKI) regulation complex > component SKI3 (1):
- Lj1g0010496

RNA processing > RNA surveillance > exosome complex > associated co-factor activities > SUPERKILLER (SKI) regulation complex > component SKI8/VIP3 (1):
- Lj4g0018142

RNA processing > RNA surveillance > exosome complex > associated co-factor activities > SUPERKILLER (SKI) regulation complex > associated EXO9 interaction GTPase (SKI7) (1):
Lj4g0007463
